# Phenazine biosynthesis - Streptomonospora litoralis
KEGG pathway strr00405
Organism: Streptomonospora litoralis (Prokaryotes > Bacteria > Actinomycetota > Streptomonospora)
The steps and any description are KEGG's general ones. This genome's genes are matched to them by orthology.
Class: Metabolism > Biosynthesis of other secondary metabolites

Reactions
* Chorismate => 2-Amino-2-deoxyisochorismate. 2-Amino-2-deoxyisochorismate + L-Glutamate <=> Chorismate + L-Glutamine (R08956, EC 2.6.1.86). Catalysed by 2-amino-4-deoxychorismate synthase: phnA (EKD16_18445).
* 2-Amino-2-deoxyisochorismate => (5S,6S)-6-Amino-5-hydroxycyclohexa-1,3-diene-1-carboxylate. 2-Amino-2-deoxyisochorismate + H2O <=> (5S,6S)-6-Amino-5-hydroxycyclohexa-1,3-diene-1-carboxylate + Pyruvate (R11463, EC 3.3.2.15). Catalysed by trans-2,3-dihydro-3-hydroxyanthranilic acid synthase: phzD (EKD16_18440).
